A KEGG organism pathway
Organism: Microbacterium albipurpureum (Prokaryotes > Bacteria > Actinomycetota > Microbacterium)
Genes are placed on KEGG's reference pathway by orthology. The organism may not use every step.

## Reactions
L-Tryptophan => L-Formylkynurenine. L-Tryptophan + Oxygen <=> L-Formylkynurenine (R00678, EC 1.13.11.11). Catalysed by tryptophan 2,3-dioxygenase: kynA (QSU92_08120).
3-Hydroxy-L-kynurenine => 3-Hydroxyanthranilate. 3-Hydroxy-L-kynurenine + H2O <=> 3-Hydroxyanthranilate + L-Alanine (R02668, EC 3.7.1.3). Catalysed by kynureninase: QSU92_08130.
2-Amino-3-carboxymuconate semialdehyde => 2-Aminomuconate semialdehyde. 2-Amino-3-carboxymuconate semialdehyde <=> 2-Aminomuconate semialdehyde + CO2 (R04323, EC 4.1.1.45). Catalysed by aminocarboxymuconate-semialdehyde decarboxylase: QSU92_10840.
3-Hydroxyanthranilate => Cinnavalininate. 2 3-Hydroxyanthranilate + 4 Oxygen <=> Cinnavalininate + 2 Superoxide + 2 Hydrogen peroxide + 2 H+ (R02670, EC 1.11.1.21). Catalysed by catalase-peroxidase: katG (QSU92_14395).
Indole-3-acetaldehyde => Indole-3-acetate. Indole-3-acetaldehyde + NAD+ + H2O <=> Indole-3-acetate + NADH + H+ (R02678, EC 1.2.1.3). Catalysed by aldehyde dehydrogenase (NAD+): QSU92_07520.
(Indol-3-yl)acetamide => Indole-3-acetate. (Indol-3-yl)acetamide + H2O <=> Indole-3-acetate + Ammonia (R03096, EC 3.5.1.4). Catalysed by amidase: QSU92_08700, QSU92_14795.
L-Formylkynurenine => Formylanthranilate. L-Formylkynurenine + H2O <=> Formylanthranilate + L-Alanine (R03936, EC 3.7.1.3). Catalysed by kynureninase: QSU92_08130.
L-Kynurenine => Anthranilate. L-Kynurenine + H2O <=> Anthranilate + L-Alanine (R00987, EC 3.7.1.3). Catalysed by kynureninase: QSU92_08130.
2-Oxoadipate => Glutaryl-CoA. 2-Oxoadipate + CoA + NAD+ <=> Glutaryl-CoA + CO2 + NADH + H+ (R01933, EC 1.2.1.-). Catalysed by dihydrolipoyl dehydrogenase: lpdA (QSU92_15735), lpdA (QSU92_17240).
Glutaryl-CoA => Crotonoyl-CoA. Glutaryl-CoA + Electron-transferring flavoprotein <=> Crotonoyl-CoA + Reduced electron-transferring flavoprotein + CO2 (R02488, EC 1.3.8.6). Catalysed by glutaryl-CoA dehydrogenase: QSU92_05980, QSU92_10565.
Crotonoyl-CoA => (S)-3-Hydroxybutanoyl-CoA. (S)-3-Hydroxybutanoyl-CoA <=> Crotonoyl-CoA + H2O (R03026, EC 4.2.1.17). Catalysed by enoyl-CoA hydratase: QSU92_06285.
Acetoacetyl-CoA => Acetyl-CoA. 2 Acetyl-CoA <=> CoA + Acetoacetyl-CoA (R00238, EC 2.3.1.9). Catalysed by acetyl-CoA C-acetyltransferase: QSU92_00930.
5-Hydroxyindoleacetaldehyde => 5-Hydroxyindoleacetate. 5-Hydroxyindoleacetaldehyde + NAD+ + H2O <=> 5-Hydroxyindoleacetate + H+ + NADH (R04903, EC 1.2.1.3). Catalysed by aldehyde dehydrogenase (NAD+): QSU92_07520.

Name of this pathway: Tryptophan metabolism - Microbacterium albipurpureum
KEGG pathway malp00380
Class: Metabolism > Amino acid metabolism
